L-lysine degradation via saccharopine pathway in Ehrlichia chaffeensis str. Arkansas

Class: Amino-acid degradation. Proteins placed by automatic annotation (unreviewed entries).

Sub-pathway: glutaryl-CoA from L-lysine
Step 6 of 6: dihydrolipoyllysine-residue succinyltransferase (EC 2.3.1.61). Genes: sucB (ECH_1065, Q2GFD3)
  N(6)-[(R)-dihydrolipoyl]-L-lysyl-[protein] + succinyl-CoA = N(6)-[(R)-S(8)-succinyldihydrolipoyl]-L-lysyl-[protein] + CoA [RHEA:15213]
